A KEGG organism pathway
Organism: Thiosulfatimonas sediminis (Prokaryotes > Bacteria > other Gammaproteobacteria > Thiosulfatimonas)
Derived from the reference map by orthology, which does not show that the pathway is active here.

Reactions:
* D-Ribulose 1,5-bisphosphate => 2-Phosphoglycolate + 3-Phospho-D-glycerate. D-Ribulose 1,5-bisphosphate + Oxygen <=> 3-Phospho-D-glycerate + 2-Phosphoglycolate (R03140, EC 4.1.1.39). Catalysed by ribulose-bisphosphate carboxylase large chain: cbbL_1 (THMIRHAS_02940), cbbL_2 (THMIRHAS_24440); ribulose-bisphosphate carboxylase small chain: rbcS_1 (THMIRHAS_02950), rbcS_2 (THMIRHAS_24430).
* 2-Phosphoglycolate => Glycolate. 2-Phosphoglycolate + H2O <=> Glycolate + Orthophosphate (R01334, EC 3.1.3.18). Catalysed by phosphoglycolate phosphatase: gph (THMIRHAS_03170), THMIRHAS_16450.
* Glycolate + Oxygen <=> Glyoxylate + Hydrogen peroxide (R00475, EC 1.1.3.15). Catalysed by glycolate dehydrogenase FAD-linked subunit: glcD (THMIRHAS_18880); glycolate dehydrogenase FAD-binding subunit: glcE (THMIRHAS_18870); glycolate dehydrogenase iron-sulfur subunit: THMIRHAS_18860.
* Glyoxylate + L-Glutamate => 2-Oxoglutarate + Glycine. Glycine + 2-Oxoglutarate <=> Glyoxylate + L-Glutamate (R00372, EC 2.6.1.44). Catalysed by alanine-glyoxylate transaminase / serine-glyoxylate transaminase / serine-pyruvate transaminase: agxT (THMIRHAS_18890).
* Glyoxylate => Glycine. L-Alanine + Glyoxylate <=> Pyruvate + Glycine (R00369, EC 2.6.1.44). Catalysed by alanine-glyoxylate transaminase / serine-glyoxylate transaminase / serine-pyruvate transaminase: agxT.
* Glycine => L-Serine. 5,10-Methylenetetrahydrofolate + Glycine + H2O <=> Tetrahydrofolate + L-Serine (R00945, EC 2.1.2.1). Catalysed by glycine hydroxymethyltransferase: glyA1 (THMIRHAS_10710).
* L-Serine + Glyoxylate <=> Hydroxypyruvate + Glycine (R00588, EC 2.6.1.45). Catalysed by alanine-glyoxylate transaminase / serine-glyoxylate transaminase / serine-pyruvate transaminase: agxT.
* Glycine => Ammonia. Glycine + Tetrahydrofolate + NAD+ <=> 5,10-Methylenetetrahydrofolate + Ammonia + CO2 + NADH + H+ (R01221, EC 1.4.1.27). Catalysed by dihydrolipoyl dehydrogenase: THMIRHAS_08600, lpdA (THMIRHAS_11470); glycine cleavage system H protein: gcvH (THMIRHAS_21560).
* Acetyl-CoA + Oxaloacetate <=> Citrate. Citrate + CoA <=> Acetyl-CoA + H2O + Oxaloacetate (R00351, EC 2.3.3.1, 2.3.3.5). Catalysed by citrate synthase: THMIRHAS_21800.
* Citrate <=> cis-Aconitate. Citrate <=> cis-Aconitate + H2O (R01325, EC 4.2.1.3). Catalysed by aconitate hydratase 2 / 2-methylisocitrate dehydratase: acnB (THMIRHAS_13860).
* cis-Aconitate <=> Isocitrate. Isocitrate <=> cis-Aconitate + H2O (R01900, EC 4.2.1.3). Catalysed by aconitate hydratase 2 / 2-methylisocitrate dehydratase: acnB.
* Glycolate => Glyoxylate. Glycolate + Acceptor <=> Glyoxylate + Reduced acceptor (R00476, EC 1.1.99.14). Catalysed by glycolate dehydrogenase FAD-linked subunit: glcD; glycolate dehydrogenase FAD-binding subunit: glcE; glycolate dehydrogenase iron-sulfur subunit: THMIRHAS_18860.
* L-Glutamate => L-Glutamine. ATP + L-Glutamate + Ammonia <=> ADP + Orthophosphate + L-Glutamine (R00253, EC 6.3.1.2). Catalysed by glutamine synthetase: THMIRHAS_07180.
* D-Glycerate => 2-Phospho-D-glycerate. D-Glycerate + ATP <=> 2-Phospho-D-glycerate + ADP (R08572, EC 2.7.1.165). Catalysed by glycerate 2-kinase: glxK (THMIRHAS_02760).
* Acetate => Acetyl-CoA. ATP + Acetate + CoA <=> AMP + Diphosphate + Acetyl-CoA (R00235, EC 6.2.1.1). Catalysed by acetyl-CoA synthetase: acsA (THMIRHAS_14080).
* N-Formylderivatives => Formate. 10-Formyltetrahydrofolate + H2O <=> Formate + Tetrahydrofolate (R00944, EC 3.5.1.10). Catalysed by formyltetrahydrofolate deformylase: purU1 (THMIRHAS_01320).

Compounds on the reference map, across all species:
Oxygen; CO2; Ammonia; Pyruvate; Acetyl-CoA; L-Glutamate; 2-Oxoglutarate; Hydrogen peroxide; Acetate; Oxaloacetate; Glycine; Succinate; Glyoxylate; Formate; L-Glutamine; L-Serine; Succinyl-CoA; Propanoyl-CoA; Glycerone phosphate; Butanoyl-CoA; (S)-Malate; Citrate; Glycolate; Hydroxypyruvate; 3-Phospho-D-glycerate; Oxalate; D-Glycerate; Glycolaldehyde; Isocitrate; Oxalyl-CoA; Acetoacetyl-CoA; cis-Aconitate; meso-Tartaric acid; 2-Phospho-D-glycerate; (S)-Methylmalonyl-CoA; Formyl-CoA; Crotonoyl-CoA; Pentanoyl-CoA; (R,R)-Tartaric acid; Dihydroxyfumarate; 2-Phosphoglycolate; 4-Hydroxy-2-oxoglutarate; 2-Hydroxy-3-oxopropanoate; D-Ribulose 1,5-bisphosphate; (R)-Methylmalonyl-CoA; Ethylene glycol; Mesaconate; 3-Ethylmalate; 3-Oxalomalate; 3-Propylmalate; Formyl phosphate; 2-Hydroxy-3-oxoadipate; 2-Hydroxy-3-oxosuccinate; trans-2,3-Epoxysuccinate; (R)-3-Hydroxybutanoyl-CoA; L-threo-3-Methylaspartate; L-Malyl-CoA; L-erythro-3-Methylmalyl-CoA; 2-Methylfumaryl-CoA; N-Formylderivatives; (2S)-Ethylmalonyl-CoA; (2S)-Methylsuccinyl-CoA; (2R)-Ethylmalonyl-CoA; D-Ribulose 1-phosphate

This pathway is Glyoxylate and dicarboxylate metabolism - Thiosulfatimonas sediminis.
KEGG pathway tse00630
Class: Metabolism > Carbohydrate metabolism

Related pathways:
* Glycolysis / Gluconeogenesis; Citrate cycle (TCA cycle); Pentose phosphate pathway; Ascorbate and aldarate metabolism; Fatty acid degradation; Purine metabolism; Alanine, aspartate and glutamate metabolism; Glycine, serine and threonine metabolism; Pyruvate metabolism; Carbon fixation by Calvin cycle; Vitamin B6 metabolism; Nitrogen metabolism
